A KEGG organism pathway
Organism: Corynebacterium choanae (Prokaryotes > Bacteria > Actinomycetota > Corynebacterium)
Derived from the reference map by orthology, which does not show that the pathway is active here.

Genes
- CCHOA_02665: tRNA-Met [K14230]
- CCHOA_08265: tRNA-Met [K14230]
- CCHOA_10345: tRNA-Met [K14230]
- dnaK1 (CCHOA_01015): Chaperone protein DnaK [K04043]
- groL1 (CCHOA_01495): 60 kDa chaperonin 1 [K04077; EC 5.6.1.7]
- groL2 (CCHOA_09320): 60 kDa chaperonin 1 [K04077; EC 5.6.1.7]

Name of this pathway: Integrated stress response (ISR) signaling pathway - Corynebacterium choanae
KEGG pathway ccho04156
Class: Cellular Processes > Cell growth and death
